Organism: Chondrus crispus
Source: MapMan bin assignment (Mercator4 X4, Ensembl Plants 39)

Genes assigned to this bin (1):
- CHC_T00008537001 (fructose-1,6-bisphosphatase)

MapMan bin: Carbohydrate metabolism > gluconeogenesis > cytosolic fructose-1,6-bisphosphatase
Identifier: 3.11.3
Parent bin: Carbohydrate metabolism > gluconeogenesis
